A KEGG organism pathway
Organism: Leopardus geoffroyi (Geoffroy's cat) (Eukaryotes > Animals > Mammals > Carnivora)
The steps and any description are KEGG's general ones. This genome's genes are matched to them by orthology.

## Interactions and regulation (reference wiring, genes placed by orthology)
* Key: -> activation, -| inhibition, => induced expression, =| repressed expression, --- binding, -+- dissociation, ..> indirect effect, -/- lost interaction, ... state change.
* KRAS -> PIK3CD group (PIK3CD, PIK3CA, PIK3CB, PIK3R1, PIK3R2, 123597809 [PIK3R1_2_3]); BRAF/RAF1/ARAF; RALGDS
* BRAF/RAF1/ARAF -> MAP2K1 (phosphorylation)
* MAP2K1 -> MAPK1/MAPK3; MAPK8/MAPK10/MAPK9 (phosphorylation)
* RALGDS -> RALA/RALB
* RALA/RALB -> RALBP1; PLD2/PLD1
* PLD2/PLD1 -> Phosphatidate
* RALBP1 -| RAC1 group (RAC1, CDC42, RAC2, RAC3, 123588740 [CDC42])
* Phosphatidylinositol-3,4,5-trisphosphate -> PIK3CD group; ARHGEF6; AKT2/AKT1/AKT3
* ARHGEF6 -> RAC1/RAC2/RAC3
* RAC1/RAC2/RAC3 -> NFKB1/RELA
* AKT2/AKT1/AKT3 -> CHUK/IKBKB/IKBKG (phosphorylation)
* AKT2/AKT1/AKT3 -| BAD; CASP9 (phosphorylation)
* BAD -| BCL2L1
* CHUK/IKBKB/IKBKG -> NFKB1/RELA
* TGFA -> EGFR
* EGFR --- ERBB2
* EGF -> EGFR
* the complex of ERBB2 + EGFR -> JAK1
* the complex of ERBB2 + EGFR ..> PIK3CD group
* PIK3CD group -> Phosphatidylinositol-3,4,5-trisphosphate
* AKT2/AKT1/AKT3 -> BCL2L1
* AKT2/AKT1/AKT3 ..> NFKB1/RELA
* AKT2/AKT1/AKT3 -> MTOR (phosphorylation)
* MTOR -> RPS6KB2/RPS6KB1
* NFKB1/RELA => VEGFA
* JAK1 -> STAT3; STAT1 (phosphorylation)
* STAT1 => VEGFA
* STAT3 => VEGFA
* 123593681 [CDKN2A] -+- CDK4/CDK6 (missing interaction)
* CDK4/CDK6 --- CCND1
* TP53 -/- CDKN1A; GADD45G/GADD45A/GADD45B; BAX; BAK1; DDB2; POLK
* the complex of CDK4/CDK6 + CCND1 phosphorylates RB1
* RB1 -+- E2F1/E2F2/E2F3
* TGFB1/TGFB2/TGFB3 -> the complex of TGFBR1 + TGFBR2
* the complex of TGFBR1 + TGFBR2 -> SMAD2/SMAD3 (phosphorylation)
* SMAD2/SMAD3 --- SMAD4
* TGFBR1 --- TGFBR2
* BRCA2 --- RAD51

## Genes
* PIK3CD (123599786): phosphatidylinositol-4,5-bisphosphate 3-kinase catalytic subunit alpha/beta/delta [K00922; EC 2.7.1.153]
* PIK3CA (123611221): phosphatidylinositol-4,5-bisphosphate 3-kinase catalytic subunit alpha/beta/delta [K00922; EC 2.7.1.153]
* PIK3CB (123611503): phosphatidylinositol-4,5-bisphosphate 3-kinase catalytic subunit alpha/beta/delta [K00922; EC 2.7.1.153]
* PLD2 (123604260): phospholipase D1/2 [K01115; EC 3.1.4.4]
* PLD1 (123611247): phospholipase D1/2 [K01115; EC 3.1.4.4]
* CDK4 (123591923): cyclin-dependent kinase 4 [K02089; EC 2.7.11.22]
* CDK6 (123606425): cyclin-dependent kinase 6 [K02091; EC 2.7.11.22]
* BAD (123601897): Bcl-2-antagonist of cell death [K02158]
* BAX (123578070): apoptosis regulator BAX [K02159]
* NFKB1 (123594761): nuclear factor NF-kappa-B p105 subunit [K02580]
* 123597809: phosphoinositide-3-kinase regulatory subunit alpha/beta/delta [K02649]
* PIK3R1 (123606583): phosphoinositide-3-kinase regulatory subunit alpha/beta/delta [K02649]
* PIK3R2 (123607407): phosphoinositide-3-kinase regulatory subunit alpha/beta/delta [K02649]
* POLK (123606917): DNA polymerase kappa [K03511; EC 2.7.7.7]
* EGF (123593848): epidermal growth factor [K04357]
* EGFR (123606208): epidermal growth factor receptor [K04361; EC 2.7.10.1]
* BRAF (123606964): B-Raf proto-oncogene serine/threonine-protein kinase [K04365; EC 2.7.11.1]
* RAF1 (123605995): RAF proto-oncogene serine/threonine-protein kinase [K04366; EC 2.7.11.1]
* MAP2K1 (123582852): mitogen-activated protein kinase kinase 1 [K04368; EC 2.7.12.2]
* MAPK1 (123587689): mitogen-activated protein kinase 1/3 [K04371; EC 2.7.11.24]
* MAPK3 (123589819): mitogen-activated protein kinase 1/3 [K04371; EC 2.7.11.24]
* TGFBR2 (123575738): TGF-beta receptor type-2 [K04388; EC 2.7.11.30]
* RAC1 (123589226): Ras-related C3 botulinum toxin substrate 1 [K04392]
* 123588740: cell division control protein 42 [K04393]
* CDC42 (123597344): cell division control protein 42 [K04393]
* CASP9 (123597226): caspase 9 [K04399; EC 3.4.22.62]
* GADD45G (123593007): growth arrest and DNA-damage-inducible protein [K04402]
* GADD45A (123598041): growth arrest and DNA-damage-inducible protein [K04402]
* GADD45B (123605061): growth arrest and DNA-damage-inducible protein [K04402]
* MAPK8 (123576734): mitogen-activated protein kinase 8/9/10 (c-Jun N-terminal kinase) [K04440; EC 2.7.11.24]
* MAPK10 (123595735): mitogen-activated protein kinase 8/9/10 (c-Jun N-terminal kinase) [K04440; EC 2.7.11.24]
* MAPK9 (123601382): mitogen-activated protein kinase 8/9/10 (c-Jun N-terminal kinase) [K04440; EC 2.7.11.24]
* TP53 (123604339): tumor protein p53 [K04451]
* AKT2 (123578945): RAC serine/threonine-protein kinase [K04456; EC 2.7.11.1]
* AKT1 (123584351): RAC serine/threonine-protein kinase [K04456; EC 2.7.11.1]
* AKT3 (123585219): RAC serine/threonine-protein kinase [K04456; EC 2.7.11.1]
* CHUK (123576947): inhibitor of nuclear factor kappa-B kinase subunit alpha [K04467; EC 2.7.11.10]
* RAD51 (123583155): DNA repair protein RAD51 [K04482]
* SMAD2 (123588297): mothers against decapentaplegic homolog 2 [K04500]
* SMAD4 (123587753): mothers against decapentaplegic homolog 4 [K04501]
* CCND1 (123602056): G1/S-specific cyclin-D1 [K04503]
* BCL2L1 (123580336): Bcl-2-like 1 (apoptosis regulator Bcl-X) [K04570]
* TGFBR1 (123593851): TGF-beta receptor type-1 [K04674; EC 2.7.11.30]
* RPS6KB2 (123601995): ribosomal protein S6 kinase beta [K04688; EC 2.7.11.1]
* RPS6KB1 (123604483): ribosomal protein S6 kinase beta [K04688; EC 2.7.11.1]
* STAT3 (123603733): signal transducer and activator of transcription 3 [K04692]
* RELA (123602296): transcription factor p65 [K04735]
* ERBB2 (123603596): (RefSeq) receptor tyrosine-protein kinase erbB-2 isoform X1 [K05083; EC 2.7.10.1]
* VEGFA (123608429): vascular endothelial growth factor A [K05448]
* ARHGEF6 (123594959): Rho guanine nucleotide exchange factor 6 [K05729]
* RB1 (123597328): retinoblastoma-associated protein [K06618]
* E2F3 (123607971): transcription factor E2F3 [K06620]
* 123593681: cyclin-dependent kinase inhibitor 2A [K06621]
* CDKN1A (123608290): cyclin-dependent kinase inhibitor 1A [K06625]
* MTOR (123597172): serine/threonine-protein kinase mTOR [K07203; EC 2.7.11.1]
* IKBKB (123588320): inhibitor of nuclear factor kappa-B kinase subunit beta [K07209; EC 2.7.11.10]
* IKBKG (123594797): inhibitor of nuclear factor kappa-B kinase subunit gamma [K07210]
* KRAS (123591324): GTPase KRas [K07827]
* RALA (123606250): Ras-related protein Ral-A [K07834]
* RALB (123598792): Ras-related protein Ral-B [K07835]
* RAC2 (123590366): Ras-related C3 botulinum toxin substrate 2 [K07860]
* RAC3 (123604163): Ras-related C3 botulinum toxin substrate 3 [K07861]
* RALGDS (123592422): ral guanine nucleotide dissociation stimulator [K08732]
* RALBP1 (123588563): RalA-binding protein 1 [K08773]
* TGFA (123580923): transforming growth factor, alpha [K08774]
* BRCA2 (123595616): breast cancer 2 susceptibility protein [K08775]
* ARAF (123595376): A-Raf proto-oncogene serine/threonine-protein kinase [K08845; EC 2.7.11.1]
* E2F2 (123597367): transcription factor E2F2 [K09389]
* DDB2 (123601655): DNA damage-binding protein 2 [K10140]
* JAK1 (123598014): Janus kinase 1 [K11217; EC 2.7.10.2]
* STAT1 (123599236): signal transducer and activator of transcription 1 [K11220]
* TGFB1 (123578892): transforming growth factor beta-1 [K13375]
* TGFB2 (123586509): transforming growth factor beta-2 [K13376]
* TGFB3 (123584103): transforming growth factor beta-3 [K13377]
* BAK1 (123608251): Bcl-2 homologous antagonist/killer [K14021]
* E2F1 (123580295): transcription factor E2F1 [K17454]
* SMAD3 (123582836): mothers against decapentaplegic homolog 3 [K23605]

This pathway is Pancreatic cancer - Leopardus geoffroyi (Geoffroy's cat).
KEGG pathway lgf05212
Class: Human Diseases > Cancer: specific types
